Lipoprotein biosynthesis (N-acyl transfer) in Salipiger aestuarii

Class: Protein modification. Proteins placed by automatic annotation (unreviewed entries).

Member: apolipoprotein N-acyltransferase (EC 2.3.1.269). Genes: lnt (ATI53_1009118, A0A327YHU7), lnt (ATI53_100240, A0A327YPG5)
  N-terminal S-1,2-diacyl-sn-glyceryl-L-cysteinyl-[lipoprotein] + a glycerophospholipid = N-acyl-S-1,2-diacyl-sn-glyceryl-L-cysteinyl-[lipoprotein] + a 2-acyl-sn-glycero-3-phospholipid + H(+) [RHEA:48228]
